Histidine metabolism in unclassified Phascolarctobacterium (metagenomic species pangenome msp_2000)
Subsystem of Gut microbiome atlas model msp_2000, a genome-scale metabolic model of unclassified Phascolarctobacterium (metagenomic species pangenome msp_2000). It holds 7 reactions.
The model file names no subsystems; reactions are grouped by the subsystem or pathway that their identifiers have in BiGG, VMH, KEGG or MetaCyc, so a group may be only a fragment of its pathway.

1. N-Formyl-L-glutamate amidohydrolase, EC 3.5.1.68
   H2O + N-Formyl-L-glutamate <=> L-Glutamate + Formate  (cytosol)

2. N-Formimino-L-glutamate formiminohydrolase, EC 3.5.3.8
   L-Glutamate + Formamide => H2O + N-Formimino-L-glutamate  (cytosol)

3. 5-Formiminotetrahydrofolate:L-glutamate N-formiminotransferase, EC 2.1.2.5
   L-Glutamate + 5-Formiminotetrahydrofolate <=> Tetrahydrofolate + N-Formimino-L-glutamate  (cytosol)

4. 5-Amino-2-oxopentanoate:2-oxoglutarate aminotransferase, EC 2.6.1.9
   2-Oxoglutarate + L-histidinol-phosphate <=> L-Glutamate + imidazole acetol-phosphate  (cytosol)

5. 1-(5-Phospho-D-ribosyl)-ATP:pyrophosphate phosphoribosyl-transferase, EC 2.4.2.17
   ATP + PRPP => PPi + Phosphoribosyl-ATP  (cytosol)

6. L-Histidine ammonia-lyase, EC 4.3.1.3
   L-Histidine <=> NH3 + Urocanate  (cytosol)

7. L-Histidinol-phosphate phosphohydrolase, EC 3.1.3.15
   H2O + L-histidinol-phosphate => Phosphate + H+ + L-Histidinol  (cytosol)